Peptidoglycan recycling in Denitratisoma oestradiolicum

Class: Cell wall biogenesis. Proteins placed by automatic annotation (unreviewed entries).

Member: anhydro-N-acetylmuramic acid kinase (EC 2.7.1.170). Genes: anmK (DENOEST_0349, A0A6S6XNK7)
  1,6-anhydro-N-acetyl-beta-muramate + ATP + H2O = N-acetyl-D-muramate 6-phosphate + ADP + H(+) [RHEA:24952]
Member: UDP-N-acetylmuramate L-alanyl-gamma-D-glutamyl-meso-2,6-diaminoheptanedioate ligase (EC 6.3.2.45). Genes: mpl (DENOEST_3500, A0A6S6XXE8)
  UDP-N-acetyl-alpha-D-muramate + L-alanyl-gamma-D-glutamyl-meso-2,6-diaminopimelate + ATP = UDP-N-acetyl-alpha-D-muramoyl-L-alanyl-gamma-D-glutamyl-meso-2,6-diaminopimelate + ADP + phosphate + H(+) [RHEA:29563]
Other members. Genes: nagZ (DENOEST_2188, A0A6S6Y212)
